EMBL GEMs Actinopolyspora halophila DSM 43834: Purine and Pyrimidine Biosynthesis
Organism: Actinopolyspora halophila DSM 43834
20 reactions and 23 genes.
The model file names no subsystems; reactions are grouped by the subsystem or pathway that their identifiers have in BiGG, VMH, KEGG or MetaCyc, so a group may be only a fragment of its pathway.

1. Adenylosuccinate synthase, EC 6.3.4.4
   L-Aspartate + GTP + IMP → N6-(1,2-Dicarboxyethyl)-AMP + GDP + 2 H+ + Phosphate  (cytosol)
   Genes: WP_017977159.1

2. Adenylsuccinate lyase, EC 4.3.2.2
   N6-(1,2-Dicarboxyethyl)-AMP ⇌ AMP + Fumarate  (cytosol)
   Genes: WP_017977147.1

3. Adenylosuccinate lyase, EC 4.3.2.2
   (S)-2-[5-Amino-1-(5-phospho-D-ribosyl)imidazole-4-carboxamido]succinate ⇌ 5-Amino-1-(5-Phospho-D-ribosyl)imidazole-4-carboxamide + Fumarate  (cytosol)
   Genes: WP_017977147.1

4. Phosphoribosylaminoimidazolecarboxamide formyltransferase, EC 2.1.2.3
   10-Formyltetrahydrofolate + 5-Amino-1-(5-Phospho-D-ribosyl)imidazole-4-carboxamide ⇌ 5-Formamido-1-(5-phospho-D-ribosyl)imidazole-4-carboxamide + 5,6,7,8-Tetrahydrofolate  (cytosol)
   Genes: WP_083921743.1

5. IMP cyclohydrolase, EC 3.5.4.10
   H2O + IMP ⇌ 5-Formamido-1-(5-phospho-D-ribosyl)imidazole-4-carboxamide  (cytosol)
   Genes: WP_083921743.1

6. Phosphoribosylglycinamide formyltransferase, EC 2.1.2.2
   10-Formyltetrahydrofolate + N1-(5-Phospho-D-ribosyl)glycinamide ⇌ N2-Formyl-N1-(5-phospho-D-ribosyl)glycinamide + H+ + 5,6,7,8-Tetrahydrofolate  (cytosol)

7. Phosphoribosylformylglycinamidine synthase, EC 6.3.5.3
   ATP + N2-Formyl-N1-(5-phospho-D-ribosyl)glycinamide + L-Glutamine + H2O → ADP + 2-(Formamido)-N1-(5-phospho-D-ribosyl)acetamidine + L-Glutamate + H+ + Phosphate  (cytosol)
   Genes: WP_017972568.1 and WP_017972569.1

8. Phosphoribosylaminoimidazole synthase, EC 6.3.3.1
   ATP + 2-(Formamido)-N1-(5-phospho-D-ribosyl)acetamidine → ADP + 5-amino-1-(5-phospho-D-ribosyl)imidazole + 2 H+ + Phosphate  (cytosol)
   Genes: WP_017977060.1

9. Aspartate carbamoyltransferase, EC 2.1.3.2
   L-Aspartate + Carbamoyl phosphate → N-Carbamoyl-L-aspartate + H+ + Phosphate  (cytosol)
   Genes: WP_017975992.1

10. Dihydroorotase, EC 3.5.2.3
   (S)-Dihydroorotate + H2O ⇌ N-Carbamoyl-L-aspartate + H+  (cytosol)
   Genes: WP_017972736.1 or WP_017975991.1

11. CTP synthase (glutamine), EC 6.3.4.2
   ATP + L-Glutamine + H2O + UTP → ADP + CTP + L-Glutamate + 2 H+ + Phosphate  (cytosol)
   Genes: WP_033375630.1

12. Dihydroorotic acid (menaquinone-8)
   (S)-Dihydroorotate + Menaquinone 8 → Menaquinol 8 + Orotate  (cytosol)

13. Orotate phosphoribosyltransferase, EC 2.4.2.10
   Orotidine 5'-phosphate + Diphosphate ⇌ Orotate + 5-Phospho-alpha-D-ribose 1-diphosphate  (cytosol)
   Genes: WP_017977170.1

14. Glutamine phosphoribosyldiphosphate amidotransferase, EC 2.4.2.14
   L-Glutamine + H2O + 5-Phospho-alpha-D-ribose 1-diphosphate → L-Glutamate + Diphosphate + 5-Phospho-beta-D-ribosylamine  (cytosol)
   Genes: WP_017974204.1 or WP_083921747.1

15. Phosphoribosylglycinamide synthase, EC 6.3.4.13
   ATP + Glycine + 5-Phospho-beta-D-ribosylamine ⇌ ADP + N1-(5-Phospho-D-ribosyl)glycinamide + H+ + Phosphate  (cytosol)
   Genes: WP_026152809.1

16. IMP dehydrogenase, EC 1.1.1.205
   H2O + IMP + NAD+ → H+ + NADH + Xanthosine 5'-phosphate  (cytosol)
   Genes: WP_017974948.1 or WP_026152317.1 or (WP_017976525.1 and WP_017976712.1 and WP_026152731.1)

17. GMP synthase, EC 6.3.5.2
   ATP + Ammonium + Xanthosine 5'-phosphate → AMP + GMP + 2 H+ + Diphosphate  (cytosol)
   Genes: WP_017976244.1

18. GMP synthase, EC 6.3.5.2
   ATP + L-Glutamine + H2O + Xanthosine 5'-phosphate → AMP + L-Glutamate + GMP + 2 H+ + Diphosphate  (cytosol)
   Genes: WP_017976244.1 or WP_017976708.1

19. Orotidine-5'-phosphate decarboxylase, EC 4.1.1.23
   H+ + Orotidine 5'-phosphate → CO2 + UMP  (cytosol)
   Genes: WP_017975987.1

20. Phosphoribosylaminoimidazolesuccinocarboxamide synthase, EC 6.3.2.6
   5-amino-1-(5-phospho-D-ribosyl)imidazole-4-carboxylate + L-Aspartate + ATP → (S)-2-[5-Amino-1-(5-phospho-D-ribosyl)imidazole-4-carboxamido]succinate + ADP + H+ + Phosphate  (cytosol)
   Genes: WP_026152807.1

Genes: WP_017977147.1, WP_017977159.1, WP_083921743.1, WP_017975992.1, WP_033375630.1, WP_017972736.1, WP_017975991.1, WP_017974204.1, WP_083921747.1, WP_017976244.1, WP_017976708.1, WP_017974948.1, WP_026152317.1, WP_017976525.1, WP_017976712.1, WP_026152731.1, WP_017975987.1, WP_017977170.1, WP_026152809.1, WP_017977060.1, WP_026152807.1, WP_017972568.1, WP_017972569.1